One subsystem of Hypericibacter-adhaerens (paromita98/RECONSTRUCTION-OF-GENOME-SCALE-METABOLIC-MODEL), a genome-scale metabolic model of Hypericibacter adhaerens: 31 reactions and 17 genes.

1. ATP phosphohydrolase (protein-secreting), EC 7.1.2.2, 3.6.3.14
   H2O + ATP -> Phosphate + H+ + ADP  (cytosol)
   Genes: NZ_CP042582_1_5217949_5216423 or NZ_CP042582_1_1174458_1175528 or NZ_CP042582_1_1185364_1184279 or NZ_CP042582_1_1493488_1494483 or NZ_CP042582_1_2163517_2164590 or NZ_CP042582_1_2177406_2176384 or NZ_CP042582_1_2292031_2292870 or NZ_CP042582_1_2459916_2458855 or NZ_CP042582_1_2898009_2897002 or NZ_CP042582_1_3239736_3238672 or NZ_CP042582_1_3393399_3392464 or NZ_CP042582_1_3405335_3406087 or NZ_CP042582_1_4635718_4634663 or NZ_CP042582_1_4856798_4857874 or NZ_CP042582_1_5208186_5207281 or NZ_CP042582_1_5802232_5801198

2. UTP phosphohydrolase, EC 3.6.1.15
   H2O + UTP -> Phosphate + H+ + UDP  (cytosol)

3. Adenosine 5'-monophosphate phosphohydrolase, EC 3.1.3.5
   H2O + AMP -> Phosphate + Adenosine  (cytosol)

4. GTP phosphohydrolase (vesicle-releasing), EC 3.6.1.15
   H2O + GTP -> Phosphate + H+ + GDP  (cytosol)

5. Cytidine-5'-monophosphate phosphohydrolase, EC 3.1.3.5
   H2O + CMP -> Phosphate + Cytidine  (cytosol)

6. UTP:ammonia ligase(ADP-forming), EC 6.3.4.2
   NH3 + ATP + UTP -> Phosphate + 2 H+ + ADP + CTP  (cytosol)
   Genes: NZ_CP042582_1_2542453_2540831

7. CTP phosphohydrolase, EC 3.6.1.15
   H2O + CTP -> Phosphate + H+ + CDP  (cytosol)

8. UTP:L-glutamine amido-ligase (ADP-forming), EC 6.3.4.2
   H2O + ATP + L-Glutamine + UTP -> Phosphate + 2 H+ + ADP + L-Glutamate + CTP  (cytosol)
   Genes: NZ_CP042582_1_2542453_2540831

9. Thiamin diphosphate phosphohydrolase, EC 3.6.1.15
   H2O + TPP -> Phosphate + 2 H+ + Thiamine phosphate  (cytosol)

10. ITP phosphohydrolase, EC 3.6.1.15
   H2O + ITP -> Phosphate + H+ + IDP  (cytosol)

11. Uridine 5'-monophosphate phosphohydrolase, EC 3.1.3.5
   H2O + UMP -> Phosphate + Uridine  (cytosol)

12. Inosine 5'-monophosphate phosphohydrolase, EC 3.1.3.5
   H2O + IMP -> Phosphate + Inosine  (cytosol)

13. Guanosine 5'-monophosphate phosphohydrolase, EC 3.1.3.5
   H2O + GMP -> Phosphate + Guanosine  (cytosol)

14. Thymidylate 5'-phosphohydrolase, EC 3.1.3.5
   H2O + dTMP -> Phosphate + Thymidine  (cytosol)

15. 2'-Deoxycytidine 5'-monophosphate phosphohydrolase, EC 3.1.3.5
   H2O + dCMP -> Phosphate + Deoxycytidine  (cytosol)

16. 2'-Deoxyguanosine 5'-monophosphate phosphohydrolase, EC 3.1.3.5
   H2O + dGMP -> Phosphate + Deoxyguanosine  (cytosol)

17. 2'-Deoxyadenosine 5'-monophosphate phosphohydrolase, EC 3.1.3.5
   H2O + dAMP -> Phosphate + Deoxyadenosine  (cytosol)

18. 2'-Deoxyuridine 5'-monophosphate phosphohydrolase, EC 3.1.3.5
   H2O + dUMP -> Phosphate + Deoxyuridine  (cytosol)

19. NTP phosphohydrolase, EC 3.6.1.15
   H2O + NTP -> Phosphate + H+ + NDP  (cytosol)

20. Nicotinamide ribonucleotide phosphohydrolase, EC 3.1.3.5
   H2O + Nicotinamide ribonucleotide -> Phosphate + N-Ribosylnicotinamide  (cytosol)

21. dUTP nucleotidohydrolase, EC 3.6.1.15
   H2O + dUTP -> Phosphate + H+ + dUDP  (cytosol)

22. Xanthosine 5'-phosphate phosphohydrolase, EC 3.1.3.5
   H2O + XMP -> Phosphate + Xanthosine  (cytosol)

23. Nicotinate D-ribonucleotide phosphohydrolase, EC 3.1.3.5
   H2O + Nicotinate ribonucleotide -> Phosphate + Nicotinate D-ribonucleoside  (cytosol)

24. 5'-ribonucleotide phosphohydrolase, EC 3.1.3.5
   H2O + 5'-Ribonucleotide -> Phosphate + H+ + Ribonucleoside  (cytosol)

25. 5'-nucleotidase (dIMP), EC 3.1.3.5
   H2O + dIMP -> Phosphate + Deoxyinosine  (cytosol)

26. nucleoside-triphosphatase (dITP), EC 3.6.1.15
   H2O + dITP -> Phosphate + H+ + dIDP  (cytosol)

27. nucleoside-triphosphatase (XTP), EC 3.6.1.15
   H2O + XTP -> Phosphate + H+ + XDP  (cytosol)

28. nucleoside triphosphate phosphohydrolase, EC 3.6.1.15
   H2O + dGTP -> Phosphate + H+ + dGDP  (cytosol)

29. nucleoside triphosphate phosphohydrolase, EC 3.6.1.15
   H2O + dATP -> Phosphate + H+ + dADP  (cytosol)

30. nucleoside triphosphate phosphohydrolase, EC 3.6.1.15
   H2O + dCTP -> Phosphate + H+ + dCDP  (cytosol)

31. NUCLEOSIDE-TRIPHOSPHATASE-RXN, EC 3.6.1.15
   H2O + TTP -> Phosphate + H+ + dTDP  (cytosol)

Genes: NZ_CP042582_1_5217949_5216423, NZ_CP042582_1_1174458_1175528, NZ_CP042582_1_1185364_1184279, NZ_CP042582_1_1493488_1494483, NZ_CP042582_1_2163517_2164590, NZ_CP042582_1_2177406_2176384, NZ_CP042582_1_2292031_2292870, NZ_CP042582_1_2459916_2458855, NZ_CP042582_1_2898009_2897002, NZ_CP042582_1_3239736_3238672, NZ_CP042582_1_3393399_3392464, NZ_CP042582_1_3405335_3406087, NZ_CP042582_1_4635718_4634663, NZ_CP042582_1_4856798_4857874, NZ_CP042582_1_5208186_5207281, NZ_CP042582_1_5802232_5801198, NZ_CP042582_1_2542453_2540831

Subsystem: UTP and CTP dephosphorylation I